FAD biosynthesis in Rothia aeria

Class: Cofactor biosynthesis. Proteins placed by automatic annotation (unreviewed entries).

Sub-pathway: FAD from FMN
Step 1 of 1: FAD synthase (EC 2.7.7.2); riboflavin kinase (EC 2.7.1.26). Genes: RA11412_1245 (A0A2Z5QZ92)
  FMN + ATP + H(+) = FAD + diphosphate [RHEA:17237]
  riboflavin + ATP = FMN + ADP + H(+) [RHEA:14357]
